Organism: Herpetosiphon aurantiacus DSM 785, genome GCA_000018565.1 (Chloroflexota); 6 of 12 orthologous groups of one pathway present.

- MenF, Isochorismate synthase (COG1169; EC 5.4.4.2): Haur_1802 (ABX04445.1, 395 aa)
  chorismate = isochorismate
- MenH, 2-succinyl-6-hydroxy-2,4-cyclohexadiene-1-carboxylate synthase (COG0596; EC 4.2.99.20): Haur_0174 (ABX02826.1, 456 aa), Haur_0392 (ABX03043.1, 273 aa), Haur_0399 (ABX03050.1, 283 aa), Haur_0987 (ABX03635.1, 288 aa), Haur_1044 (ABX03692.1, 335 aa), Haur_1259 (ABX03907.1, 284 aa), Haur_1509 (ABX04153.1, 261 aa), Haur_2556 (ABX05194.1, 291 aa), Haur_2809 (ABX05447.1, 271 aa), Haur_2873 (ABX05511.1, 314 aa), Haur_2954 (ABX05592.1, 285 aa), Haur_3602 (ABX06238.1, 264 aa), Haur_3605 (ABX06241.1, 284 aa), Haur_3801 (ABX06437.1, 351 aa), Haur_4112 (ABX06744.1, 277 aa), Haur_4169 (ABX06801.1, 265 aa), Haur_4287 (ABX06919.1, 269 aa), Haur_4368 (ABX07000.1, 277 aa), Haur_4401 (ABX07033.1, 275 aa), Haur_5013 (ABX07643.1, 315 aa), Haur_5301 (ABX07928.1, 275 aa)
  5-enolpyruvoyl-6-hydroxy-2-succinyl-cyclohex-3-ene-1-carboxylate = (1R,6R)-6-hydroxy-2-succinyl-cyclohexa-2,4-diene-1-carboxylate + pyruvate
- MenE/FadK, O-succinylbenzoic acid-CoA ligase (COG0318; EC 6.2.1.26): Haur_1573 (ABX04216.1, 561 aa), Haur_1692 (ABX04335.1, 560 aa), Haur_1856 (ABX04499.1, 579 aa), Haur_1884 (ABX04527.1, 495 aa), Haur_2008 (ABX04651.1, 4101 aa), Haur_2030 (ABX04673.1, 550 aa), Haur_2108 (ABX04748.1, 2820 aa), Haur_2407 (ABX05047.1, 498 aa), Haur_2414 (ABX05054.1, 1818 aa), Haur_3348 (ABX05984.1, 542 aa), Haur_3798 (ABX06434.1, 499 aa), Haur_3958 (ABX06590.1, 707 aa), Haur_4238 (ABX06870.1, 527 aa), Haur_4351 (ABX06983.1, 578 aa)
  2-succinylbenzoate + ATP + CoA = 2-succinylbenzoyl-CoA + AMP + diphosphate
- FadM, 1,4-dihydroxy-2-naphthoyl-CoA hydrolase (COG0824; EC 3.1.2.28): Haur_0865 (ABX03513.1, 141 aa), Haur_0978 (ABX03626.1, 131 aa)
  1,4-dihydroxy-2-naphthoyl-CoA + H2O = 1,4-dihydroxy-2-naphthoate + CoA + H(+)
- MqnA, Chorismate dehydratase (COG1427; EC 4.2.1.151): Haur_2162 (ABX04802.1, 271 aa)
  chorismate = 3-[(1-carboxyvinyl)-oxy]benzoate + H2O
- Add, 6-amino-6-deoxyfutalosine deaminase (COG1816; EC 3.5.4.40): Haur_2797 (ABX05435.1, 346 aa)
  6-amino-6-deoxyfutalosine + H2O + H(+) = futalosine + NH4(+)
Not found in this genome: MenD (COG1165), MenC (COG1441), MenB (COG0447), MenA (COG1575), MtnN (COG0775), MqnD (COG2107)

Pathway or system: Menaquinone biosynthesis.
